GMP biosynthesis in Mycobacterium uberis

Class: Purine metabolism. Proteins placed by automatic annotation (unreviewed entries).

Sub-pathway: GMP from XMP (L-Gln route)
Step 1 of 1: GMP synthase (glutamine-hydrolyzing) (EC 6.3.5.2). Genes: guaA (MUBE_14595, A0A3E1HBU3)
  XMP + L-glutamine + ATP + H2O = GMP + L-glutamate + AMP + diphosphate + 2 H(+) [RHEA:11680]
